Lipopolysaccharide Biosynthesis / Recycling in Methylomarinum vadi IT 4
Subsystem of EMBL GEMs Methylomarinum vadi IT 4, a genome-scale metabolic model of Methylomarinum vadi IT 4. It holds 46 reactions and 27 genes.
The model file names no subsystems; reactions are grouped by the subsystem or pathway that their identifiers have in BiGG, VMH, KEGG or MetaCyc, so a group may be only a fragment of its pathway.

reaction | equation | compartment | EC | gene rule | PMID
KDOPS: 3-deoxy -D-manno-octulosonic -acid 8-phosphate synthase | D-Arabinose 5-phosphate + H2O + Phosphoenolpyruvate => 3-Deoxy-D-manno-octulosonate 8-phosphate + Phosphate | cytosol | 2.5.1.55 | WP_031432251.1 | -
KDOPP: 3-deoxy-manno-octulosonate-8-phosphatase | H2O + 3-Deoxy-D-manno-octulosonate 8-phosphate => 3-Deoxy-D-manno-2-octulosonate + Phosphate | cytosol | 3.1.3.45 | WP_031433945.1 | -
KDOCT2: 3-deoxy-manno-octulosonate cytidylyltransferase | CTP + 3-Deoxy-D-manno-2-octulosonate => CMP-3-deoxy-D-manno-octulosonate + Diphosphate | cytosol | 2.7.7.38 | WP_031432887.1 | -
MOAT: 3-deoxy-D-manno-octulosonic acid transferase | CMP-3-deoxy-D-manno-octulosonate + 2,3,2'3'-Tetrakis(beta-hydroxymyristoyl)-D-glucosaminyl-1,6-beta-D-glucosamine 1,4'-bisphosphate => CMP + H+ + KDO-lipid IV(A) | cytosol | 2.4.99.12 | WP_031435480.1 | -
MOAT2: 3-deoxy-D-manno-octulosonic acid transferase | CMP-3-deoxy-D-manno-octulosonate + KDO-lipid IV(A) => CMP + H+ + KDO(2)-lipid IV(A) | cytosol | 2.4.99.13 | WP_031435480.1 | -
MOAT2N: 3-deoxy-D-manno-octulosonic acid transferase (glucosediaminyl) | CMP-3-deoxy-D-manno-octulosonate + KDO-lipid IV(A) (glucosediaminyl) => CMP + H+ + KDO(2)-lipid IV(A) (glucosediaminyl) | cytosol | - | - | -
EDTXS1N: Endotoxin Synthesis (lauroyl transferase) (glucosediaminyl) | Dodecanoyl-ACP (n-C12:0ACP) + KDO(2)-lipid IV(A) (glucosediaminyl) => Acyl carrier protein + KDO(2)-lipid IV(A) with laurate (glucosediaminyl) | cytosol | - | - | -
UAGAAT: UDP-N-acetylglucosamine acyltransferase | (R)-3-Hydroxytetradecanoyl-[acyl-carrier protein] + UDP-N-acetyl-D-glucosamine <=> Acyl carrier protein + UDP-3-O-(3-hydroxytetradecanoyl)-N-acetylglucosamine | cytosol | 2.3.1.129 | WP_031433275.1 or WP_031435708.1 or (WP_031433275.1 and WP_031433441.1) | -
UAGAATN: UDP-2-N-acetylglucose-2,3-diamine acyltransferase | (R)-3-Hydroxytetradecanoyl-[acyl-carrier protein] + UDP-2-N-acetylglucose-2,3-diamine <=> Acyl carrier protein + H+ + UDP-3-N-(3-hydroxytetradecanoyl)-2-N-acetylglucosediamine | cytosol | - | WP_031433275.1 | -
UHGADAN: UDP-3-N-2-N-acetylglucosediamine deacetylase | H2O + UDP-3-N-(3-hydroxytetradecanoyl)-2-N-acetylglucosediamine => Acetate + UDP-3-N-(3-hydroxytetradecanoyl)-glucose-2,3-diamine | cytosol | - | - | -
U23GAATN: UDP-3-N-(3-hydroxymyristoyl)glucosediamine 2-N-acyltransferase | (R)-3-Hydroxytetradecanoyl-[acyl-carrier protein] + UDP-3-N-(3-hydroxytetradecanoyl)-glucose-2,3-diamine => Acyl carrier protein + H+ + UDP-2,3-bis(3-hydroxytetradecanoyl)glucosediamine | cytosol | - | WP_031434916.1 | -
LPADSSN: Lipid A disaccaride synthase (glucosediaminyl) | 2,3-Bis(3-hydroxytetradecanoyl)-beta-D-glucosediamine 1-phosphate + UDP-2,3-bis(3-hydroxytetradecanoyl)glucosediamine => H+ + UDP + Lipid A Disaccharide (glucosediaminyl) | cytosol | - | WP_084190956.1 | -
TDSKN: Tetraacyldisaccharide 4'kinase (glucosediaminyl) | ATP + Lipid A Disaccharide (glucosediaminyl) => ADP + H+ + 2,3,2'3'-Tetrakis(beta-hydroxymyristoyl)-D-glucosaminyl-1,6-beta-D-glucosediaminyl 1,4'-bisphosphate | cytosol | - | - | -
MOATN: 3-deoxy-D-manno-octulosonic acid transferase (glucosediaminyl) | CMP-3-deoxy-D-manno-octulosonate + 2,3,2'3'-Tetrakis(beta-hydroxymyristoyl)-D-glucosaminyl-1,6-beta-D-glucosediaminyl 1,4'-bisphosphate => CMP + H+ + KDO-lipid IV(A) (glucosediaminyl) | cytosol | - | - | -
USHDN: UDP-N-2,N-3-di-(3-hydroxyacyl)glucosediamine pyrophosphatase | H2O + UDP-2,3-bis(3-hydroxytetradecanoyl)glucosediamine => 2 H+ + UMP + 2,3-Bis(3-hydroxytetradecanoyl)-beta-D-glucosediamine 1-phosphate | cytosol | - | WP_031434457.1 | -
UHGADA: UDP-3-O-acetylglucosamine deacetylase | H2O + UDP-3-O-(3-hydroxytetradecanoyl)-N-acetylglucosamine => Acetate + UDP-3-O-(3-hydroxytetradecanoyl)-D-glucosamine | cytosol | 3.5.1.108 | WP_031433871.1 | -
U23GAAT: UDP-3-O-(3-hydroxymyristoyl)glucosamine acyltransferase | (R)-3-Hydroxytetradecanoyl-[acyl-carrier protein] + UDP-3-O-(3-hydroxytetradecanoyl)-D-glucosamine => Acyl carrier protein + H+ + UDP-2,3-bis(3-hydroxytetradecanoyl)glucosamine | cytosol | 2.3.1.191 | WP_031434916.1 | -
LPADSS: Lipid A disaccaride synthase | 2,3-Bis(3-hydroxytetradecanoyl)-beta-D-glucosaminyl 1-phosphate + UDP-2,3-bis(3-hydroxytetradecanoyl)glucosamine => H+ + Lipid A Disaccharide + UDP | cytosol | 2.4.1.182 | WP_084190956.1 | -
TDSK: Tetraacyldisaccharide 4'kinase | ATP + Lipid A Disaccharide => ADP + H+ + 2,3,2'3'-Tetrakis(beta-hydroxymyristoyl)-D-glucosaminyl-1,6-beta-D-glucosamine 1,4'-bisphosphate | cytosol | 2.7.1.130 | WP_031432889.1 | -
USHD: UDP-sugar hydrolase | H2O + UDP-2,3-bis(3-hydroxytetradecanoyl)glucosamine => 2 H+ + 2,3-Bis(3-hydroxytetradecanoyl)-beta-D-glucosaminyl 1-phosphate + UMP | cytosol | 3.6.1.54 | WP_031434457.1 or WP_031435111.1 | -
EDTXS2N: Endotoxin Synthesis (myristoyl transferase) (glucosediaminyl) | Myristoyl-ACP (n-C14:0ACP) + KDO(2)-lipid IV(A) with laurate (glucosediaminyl) => Acyl carrier protein + KDO(2)-lipid (A) (glucosediaminyl) | cytosol | - | - | -
HEPT1N: Heptosyltransferase I (LPS core synthesis) (glucosediaminyl) | ADP-L-glycero-D-manno-heptose + KDO(2)-lipid (A) (glucosediaminyl) => ADP + H+ + Heptosyl-kdo2-lipidA (glucosediaminyl) | cytosol | - | - | -
HEPT2N: Heptosyltransferase II (LPS core synthesis) (glucosediaminyl) | ADP-L-glycero-D-manno-heptose + Heptosyl-kdo2-lipidA (glucosediaminyl) => ADP + H+ + Heptosyl-heptosyl-kdo2-lipidA (glucosediaminyl) | cytosol | - | - | -
GLCTR4N: Glucosyltransferase (LPS core synthesis) (glucosediamine) (glucosyl-(1->4Hep1)-heptosyl-(1->3)-heptosyl-(1->5)-kdo2-lipidA) | UDPglucose + Heptosyl-heptosyl-kdo2-lipidA (glucosediaminyl) => H+ + UDP + Glucosyl-heptosyl-heptosyl-kdo2-lipidA (glucosediamine) | cytosol | - | WP_031434558.1 | -
HEPT5N: Heptosyltransferase (LPS core synthesis) (glucosediamine) (heptosyl-(1->3Hep2)-glucosyl-(1->4Hep1)-heptosyl-(1->3)-heptosyl-(1->5)-kdo2-lipidA) | ADP-L-glycero-D-manno-heptose + Glucosyl-heptosyl-heptosyl-kdo2-lipidA (glucosediamine) => ADP + H+ + Heptosyl-glucosyl-heptosyl-heptosyl-kdo2-lipidA (glucosediamine) | cytosol | - | - | -
GM2LIPAabcpp: Geobacter metallireucens modelified lipid A transport via ABC system (periplasm) | ATP [cytosol] + H2O [cytosol] + Heptosyl-glucosyl-heptosyl-heptosyl-kdo2-lipidA (glucosediamine) [cytosol] => ADP [cytosol] + H+ [cytosol] + Phosphate [cytosol] + Heptosyl-glucosyl-heptosyl-heptosyl-kdo2-lipidA (glucosediamine) [periplasm] | several | - | WP_031435365.1 | -
LA4NTGM2pp: 4-amino-4-deoxy-L-arabinotransferase (LPS lipid A modification, periplasmic face of membrane)) | Undecaprenyl phosphate-4-amino-4-deoxy-L-arabinose + Heptosyl-glucosyl-heptosyl-heptosyl-kdo2-lipidA (glucosediamine) => Undecaprenyl phosphate + 4-Amino-4-deoxy-L-arabinose modified core oligosaccharide lipid A (G. metallireducens, variant 2) | periplasm | - | WP_084191112.1 | -
GM2LIPAabctex: G. metallireducens core lipid A transport via ABC system (periplasm to extracellular) | ATP [cytosol] + H2O [cytosol] + 4-Amino-4-deoxy-L-arabinose modified core oligosaccharide lipid A (G. metallireducens, variant 2) [periplasm] => ADP [cytosol] + H+ [cytosol] + Phosphate [cytosol] + 4-Amino-4-deoxy-L-arabinose modified core oligosaccharide lipid A (G. metallireducens, variant 2) [extracellular space] | several | - | - | -
UDCPPtppi: Undecaprenyl phosphate transport (cytoplasm to periplasm) | Undecaprenyl phosphate [periplasm] => Undecaprenyl phosphate [cytosol] | several | - | - | -
OGLT: Galactosyltransferase LPS O antigen biosynthesis | Undecaprenyl phosphate + UDPgalactose => UMP + Undecaprenyl-diphosphate-galactose | cytosol | - | - | -
ORLT: Rhamnosyl transferase LPS O antigen biosynthesis | DTDP-L-rhamnose + Undecaprenyl-diphosphate-galactose => DTDP + H+ + Undecaprenyl-diphosphate-galactose-rhamnose | cytosol | - | - | -
OMLT: Mannosyl transferase LPS O antigen biosynthesis | GDP-D-mannose + Undecaprenyl-diphosphate-galactose-rhamnose => GDP + H+ + Undecaprenyl-diphosphate-galactose-rhamnose-mannose | cytosol | - | - | -
OALT: Abequosyl transferase LPS O antigen biosynthesis | Undecaprenyl-diphosphate-galactose-rhamnose-mannose + CDP-abequose => CDP + H+ + Undecaprenyl diphosphate galactose-rhamnose-mannose-abequose | cytosol | - | - | -
UPLA4FNT: Undecaprenyl phosphate-L-Ara4FN transferase | Undecaprenyl phosphate + Uridine 5''-diphospho-{beta}-4-deoxy-4-formamido-L-arabinose => Undecaprenyl phosphate-4-amino-4-formyl-L-arabinose + UDP | cytosol | - | WP_031435444.1 | -
UPLA4FNF: Undecaprenyl phosphate-L-Ara4FN formylase | H2O + Undecaprenyl phosphate-4-amino-4-formyl-L-arabinose => Formate + Undecaprenyl phosphate-4-amino-4-deoxy-L-arabinose | cytosol | - | - | -
ULA4Ntppi: Transport (cytoplasm to periplasm) | Undecaprenyl phosphate-4-amino-4-deoxy-L-arabinose [cytosol] => Undecaprenyl phosphate-4-amino-4-deoxy-L-arabinose [periplasm] | several | - | - | -
S7PI: Sedoheptulose 7-phosphate isomerase | Sedoheptulose 7-phosphate => D-Glycero-D-manno-heptose 7-phosphate | cytosol | 5.3.1.28 | WP_031433891.1 | -
GMHEPK: D-glycero-D-manno-heptose 7-phosphate kinase | ATP + D-Glycero-D-manno-heptose 7-phosphate => ADP + D-Glycero-D-manno-heptose 1,7-bisphosphate + H+ | cytosol | - | WP_031432674.1 or WP_031434865.1 | -
GMHEPPA: D-glycero-D-manno-heptose 1,7-bisphosphate phosphatase | D-Glycero-D-manno-heptose 1,7-bisphosphate + H2O => D-Glycero-D-manno-heptose 1-phosphate + Phosphate | cytosol | - | - | -
GMHEPAT: D-glycero-D-manno-hepose 1-phosphate adenyltransferase | ATP + D-Glycero-D-manno-heptose 1-phosphate + H+ => ADP-D-glycero-D-manno-heptose + Diphosphate | cytosol | 2.7.7.70 | WP_031432674.1 or WP_031434865.1 | -
AGMHE: ADP-D-glycero-D-manno-heptose epimerase | ADP-D-glycero-D-manno-heptose => ADP-L-glycero-D-manno-heptose | cytosol | 5.1.3.20 | WP_031433475.1 or WP_031435479.1 | -
UACGAMDH: UDP-N-acetylglucosamine 3-dehydrogenase, NAD-dependent | NAD+ + UDP-N-acetyl-D-glucosamine <=> H+ + NADH + UDP-2-acetamido-2-deoxy-alpha-D-ribo-hexopyranos-3-ulose | cytosol | - | WP_031432812.1 | -
UACGAMOAT: UDP-2-acetamido-2-deoxy-alpha-D-ribo-hexopyranos-3-ulose 3-aminotransferase | L-Glutamate + UDP-2-acetamido-2-deoxy-alpha-D-ribo-hexopyranos-3-ulose <=> 2-Oxoglutarate + UDP-2-N-acetylglucose-2,3-diamine | cytosol | - | WP_031432811.1 | -
UDPKAAT: UDP-4''-ketopentose:UDP-4-amino-4-deoxy-L-arabinose aminotransferase | L-Glutamate + UDP-4-keto-pyranose <=> 2-Oxoglutarate + Uridine 5''-diphospho-{beta}-4-deoxy-4-amino-L-arabinose | cytosol | 2.6.1.87 | WP_031434429.1 or WP_051907019.1 | -
ULA4NFT: UDP-L-Ara4N formyltransferase | 10-Formyltetrahydrofolate + Uridine 5''-diphospho-{beta}-4-deoxy-4-amino-L-arabinose => H+ + 5,6,7,8-Tetrahydrofolate + Uridine 5''-diphospho-{beta}-4-deoxy-4-formamido-L-arabinose | cytosol | 2.1.2.13 | WP_051906730.1 | -
UDPGDC: UDP-glucuronate C-4'' decarboxylase | NAD+ + UDP-D-glucuronate => CO2 + NADH + UDP-4-keto-pyranose | cytosol | 1.1.1.305 | - | -